UDP-alpha-D-glucuronate biosynthesis in Tetracentron sinense

Class: Nucleotide-sugar biosynthesis. Proteins placed by automatic annotation (unreviewed entries).

Sub-pathway: UDP-alpha-D-glucuronate from UDP-alpha-D-glucose
Step 1 of 1: UDP-glucose 6-dehydrogenase (EC 1.1.1.22). Genes: HHK36_032915 (A0A834Y471), HHK36_007333 (A0A834ZJL8), HHK36_030125 (A0A835D2D3), HHK36_024253 (A0A835D7B6)
  UDP-alpha-D-glucose + 2 NAD(+) + H2O = UDP-alpha-D-glucuronate + 2 NADH + 3 H(+) [RHEA:23596]
